Haecon_GEMv08 (haecon-GEM): Protein degradation
Organism: Haemonchus contortus
34 reactions and 10 genes.

1. MAR05259
   albumin + 608 ATP + 1216 H2O -> 608 ADP + 63 alanine + 27 arginine + 17 asparagine + 36 aspartate + 35 cysteine + 62 glutamate + 20 glutamine + 13 glycine + 619 H+ + 16 histidine + 9 isoleucine + 64 leucine + 60 lysine + 7 methionine + 35 phenylalanine + 608 Pi + 24 proline + 28 serine + 29 threonine + 2 tryptophan + 19 tyrosine + 43 valine  (lysosome)
   Genes: V3C99_003376 or V3C99_003520 or V3C99_009538 or V3C99_011654 or V3C99_011661 or V3C99_011669 or V3C99_014710 or V3C99_014714 or V3C99_015869

2. MAR05260
   antichymotrypsin + 422 ATP + 844 H2O -> 422 ADP + 34 alanine + 16 arginine + 19 asparagine + 25 aspartate + 3 cysteine + 29 glutamate + 17 glutamine + 16 glycine + 434 H+ + 9 histidine + 20 isoleucine + 59 leucine + 26 lysine + 14 methionine + 25 phenylalanine + 422 Pi + 16 proline + 30 serine + 29 threonine + 3 tryptophan + 9 tyrosine + 24 valine  (cytosol)

3. MAR05261
   antichymotrypsin + 422 ATP + 844 H2O -> 422 ADP + 34 alanine + 16 arginine + 19 asparagine + 25 aspartate + 3 cysteine + 29 glutamate + 17 glutamine + 16 glycine + 434 H+ + 9 histidine + 20 isoleucine + 59 leucine + 26 lysine + 14 methionine + 25 phenylalanine + 422 Pi + 16 proline + 30 serine + 29 threonine + 3 tryptophan + 9 tyrosine + 24 valine  (lysosome)
   Genes: V3C99_003376 or V3C99_003520 or V3C99_009538 or V3C99_011654 or V3C99_011661 or V3C99_011669 or V3C99_014710 or V3C99_014714 or V3C99_015869

4. MAR05262
   antitrypsin + 417 ATP + 834 H2O -> 417 ADP + 26 alanine + 7 arginine + 19 asparagine + 24 aspartate + 3 cysteine + 32 glutamate + 18 glutamine + 24 glycine + 432 H+ + 13 histidine + 20 isoleucine + 51 leucine + 34 lysine + 10 methionine + 27 phenylalanine + 417 Pi + 19 proline + 25 serine + 30 threonine + 3 tryptophan + 6 tyrosine + 27 valine  (cytosol)

5. MAR05263
   antitrypsin + 417 ATP + 834 H2O -> 417 ADP + 26 alanine + 7 arginine + 19 asparagine + 24 aspartate + 3 cysteine + 32 glutamate + 18 glutamine + 24 glycine + 432 H+ + 13 histidine + 20 isoleucine + 51 leucine + 34 lysine + 10 methionine + 27 phenylalanine + 417 Pi + 19 proline + 25 serine + 30 threonine + 3 tryptophan + 6 tyrosine + 27 valine  (lysosome)
   Genes: V3C99_003376 or V3C99_003520 or V3C99_009538 or V3C99_011654 or V3C99_011661 or V3C99_011669 or V3C99_014710 or V3C99_014714 or V3C99_015869

6. MAR05264
   apoB100 + 4560 ATP + 9120 H2O -> 4560 ADP + 275 alanine + 150 arginine + 247 asparagine + 233 aspartate + 25 cysteine + 298 glutamate + 230 glutamine + 207 glycine + 4584 H+ + 115 histidine + 285 isoleucine + 533 leucine + 357 lysine + 79 methionine + 224 phenylalanine + 4560 Pi + 171 proline + 392 serine + 300 threonine + 37 tryptophan + 151 tyrosine + 252 valine  (cytosol)

7. MAR05265
   apoB100 + 4560 ATP + 9120 H2O -> 4560 ADP + 275 alanine + 150 arginine + 247 asparagine + 233 aspartate + 25 cysteine + 298 glutamate + 230 glutamine + 207 glycine + 4584 H+ + 115 histidine + 285 isoleucine + 533 leucine + 357 lysine + 79 methionine + 224 phenylalanine + 4560 Pi + 171 proline + 392 serine + 300 threonine + 37 tryptophan + 151 tyrosine + 252 valine  (lysosome)
   Genes: V3C99_003376 or V3C99_003520 or V3C99_009538 or V3C99_011654 or V3C99_011661 or V3C99_011669 or V3C99_014710 or V3C99_014714 or V3C99_015869

8. MAR05266
   apo-[ACP] + 123 ATP + 246 H2O -> 123 ADP + 11 alanine + 9 arginine + asparagine + 8 aspartate + 2 cysteine + 5 glutamate + 7 glutamine + 6 glycine + 123 H+ + histidine + 4 isoleucine + 20 leucine + 4 lysine + 5 methionine + 3 phenylalanine + 123 Pi + 9 proline + 8 serine + 6 threonine + 4 tyrosine + 11 valine  (cytosol)

9. MAR05267
   86 ATP + 172 H2O + mitoApo-[ACP] -> 86 ADP + 3 alanine + arginine + asparagine + 13 aspartate + cysteine + 9 glutamate + 3 glutamine + 3 glycine + 100 H+ + histidine + 8 isoleucine + 10 leucine + 7 lysine + 5 methionine + 3 phenylalanine + 86 Pi + 5 proline + 3 serine + threonine + 4 tyrosine + 6 valine  (mitochondria)

10. MAR05268
   apoC1 + 82 ATP + 164 H2O -> 82 ADP + 5 alanine + 4 arginine + asparagine + 4 aspartate + 8 glutamate + 3 glutamine + 3 glycine + 81 H+ + 4 isoleucine + 12 leucine + 9 lysine + 2 methionine + 4 phenylalanine + 82 Pi + 4 proline + 9 serine + 3 threonine + tryptophan + 7 valine  (cytosol)

11. MAR05269
   apoC2 + 100 ATP + 200 H2O -> 100 ADP + 7 alanine + 2 arginine + asparagine + 4 aspartate + 8 glutamate + 8 glutamine + 5 glycine + 104 H+ + isoleucine + 15 leucine + 6 lysine + 3 methionine + 4 phenylalanine + 100 Pi + 5 proline + 9 serine + 10 threonine + tryptophan + 5 tyrosine + 7 valine  (cytosol)

12. MAR05270
   apoC3 + 98 ATP + 196 H2O -> 98 ADP + 15 alanine + 4 arginine + 7 aspartate + 5 glutamate + 6 glutamine + 3 glycine + 100 H+ + histidine + 11 leucine + 6 lysine + 3 methionine + 4 phenylalanine + 98 Pi + 3 proline + 12 serine + 5 threonine + 3 tryptophan + 2 tyrosine + 9 valine  (cytosol)

13. MAR05271
   2673 ATP + fibrinogen + 5346 H2O -> 2673 ADP + 134 alanine + 134 arginine + 138 asparagine + 176 aspartate + 48 cysteine + 186 glutamate + 110 glutamine + 262 glycine + 2747 H+ + 62 histidine + 104 isoleucine + 166 leucine + 154 lysine + 48 methionine + 98 phenylalanine + 2673 Pi + 114 proline + 278 serine + 182 threonine + 60 tryptophan + 98 tyrosine + 122 valine  (cytosol)

14. MAR05272
   2673 ATP + fibrinogen + 5346 H2O -> 2673 ADP + 134 alanine + 134 arginine + 138 asparagine + 176 aspartate + 48 cysteine + 186 glutamate + 110 glutamine + 262 glycine + 2747 H+ + 62 histidine + 104 isoleucine + 166 leucine + 154 lysine + 48 methionine + 98 phenylalanine + 2673 Pi + 114 proline + 278 serine + 182 threonine + 60 tryptophan + 98 tyrosine + 122 valine  (lysosome)
   Genes: V3C99_003376 or V3C99_003520 or V3C99_009538 or V3C99_011654 or V3C99_011661 or V3C99_011669 or V3C99_014710 or V3C99_014714 or V3C99_015869

15. MAR05273
   405 ATP + 810 H2O + haptoglobin -> 405 ADP + 30 alanine + 9 arginine + 21 asparagine + 25 aspartate + 12 cysteine + 25 glutamate + 17 glutamine + 31 glycine + 411 H+ + 13 histidine + 18 isoleucine + 31 leucine + 35 lysine + 5 methionine + 8 phenylalanine + 405 Pi + 21 proline + 18 serine + 22 threonine + 8 tryptophan + 21 tyrosine + 36 valine  (cytosol)

16. MAR05274
   405 ATP + 810 H2O + haptoglobin -> 405 ADP + 30 alanine + 9 arginine + 21 asparagine + 25 aspartate + 12 cysteine + 25 glutamate + 17 glutamine + 31 glycine + 411 H+ + 13 histidine + 18 isoleucine + 31 leucine + 35 lysine + 5 methionine + 8 phenylalanine + 405 Pi + 21 proline + 18 serine + 22 threonine + 8 tryptophan + 21 tyrosine + 36 valine  (lysosome)
   Genes: V3C99_003376 or V3C99_003520 or V3C99_009538 or V3C99_011654 or V3C99_011661 or V3C99_011669 or V3C99_014710 or V3C99_014714 or V3C99_015869

17. MAR05275
   809 ATP + 1618 H2O + plasminogen -> 809 ADP + 37 alanine + 42 arginine + 40 asparagine + 36 aspartate + 48 cysteine + 56 glutamate + 31 glutamine + 62 glycine + 810 H+ + 24 histidine + 22 isoleucine + 48 leucine + 49 lysine + 11 methionine + 21 phenylalanine + 809 Pi + 69 proline + 56 serine + 61 threonine + 19 tryptophan + 30 tyrosine + 48 valine  (cytosol)

18. MAR05276
   809 ATP + 1618 H2O + plasminogen -> 809 ADP + 37 alanine + 42 arginine + 40 asparagine + 36 aspartate + 48 cysteine + 56 glutamate + 31 glutamine + 62 glycine + 810 H+ + 24 histidine + 22 isoleucine + 48 leucine + 49 lysine + 11 methionine + 21 phenylalanine + 809 Pi + 69 proline + 56 serine + 61 threonine + 19 tryptophan + 30 tyrosine + 48 valine  (lysosome)
   Genes: V3C99_003376 or V3C99_003520 or V3C99_009538 or V3C99_011654 or V3C99_011661 or V3C99_011669 or V3C99_014710 or V3C99_014714 or V3C99_015869

19. MAR05277
   621 ATP + 1242 H2O + prothrombin -> 621 ADP + 42 alanine + 44 arginine + 25 asparagine + 35 aspartate + 26 cysteine + 51 glutamate + 26 glutamine + 49 glycine + 634 H+ + 13 histidine + 22 isoleucine + 51 leucine + 29 lysine + 9 methionine + 21 phenylalanine + 621 Pi + 33 proline + 38 serine + 36 threonine + 14 tryptophan + 21 tyrosine + 37 valine  (cytosol)

20. MAR05278
   621 ATP + 1242 H2O + prothrombin -> 621 ADP + 42 alanine + 44 arginine + 25 asparagine + 35 aspartate + 26 cysteine + 51 glutamate + 26 glutamine + 49 glycine + 634 H+ + 13 histidine + 22 isoleucine + 51 leucine + 29 lysine + 9 methionine + 21 phenylalanine + 621 Pi + 33 proline + 38 serine + 36 threonine + 14 tryptophan + 21 tyrosine + 37 valine  (lysosome)
   Genes: V3C99_003376 or V3C99_003520 or V3C99_009538 or V3C99_011654 or V3C99_011661 or V3C99_011669 or V3C99_014710 or V3C99_014714 or V3C99_015869

21. MAR05279
   [apotransferin] + 697 ATP + 1394 H2O -> 697 ADP + 61 alanine + 27 arginine + 34 asparagine + 45 aspartate + 40 cysteine + 42 glutamate + 17 glutamine + 52 glycine + 699 H+ + 19 histidine + 15 isoleucine + 65 leucine + 58 lysine + 10 methionine + 28 phenylalanine + 697 Pi + 32 proline + 41 serine + 30 threonine + 8 tryptophan + 26 tyrosine + 48 valine  (cytosol)

22. MAR05280
   [apotransferin] + 697 ATP + 1394 H2O -> 697 ADP + 61 alanine + 27 arginine + 34 asparagine + 45 aspartate + 40 cysteine + 42 glutamate + 17 glutamine + 52 glycine + 699 H+ + 19 histidine + 15 isoleucine + 65 leucine + 58 lysine + 10 methionine + 28 phenylalanine + 697 Pi + 32 proline + 41 serine + 30 threonine + 8 tryptophan + 26 tyrosine + 48 valine  (lysosome)
   Genes: V3C99_003376 or V3C99_003520 or V3C99_009538 or V3C99_011654 or V3C99_011661 or V3C99_011669 or V3C99_014710 or V3C99_014714 or V3C99_015869

23. MAR05281
   apoE + 316 ATP + 632 H2O -> 316 ADP + 39 alanine + 34 arginine + asparagine + 11 aspartate + 2 cysteine + 40 glutamate + 32 glutamine + 18 glycine + 320 H+ + 2 histidine + 2 isoleucine + 41 leucine + 13 lysine + 8 methionine + 4 phenylalanine + 316 Pi + 8 proline + 14 serine + 12 threonine + 8 tryptophan + 4 tyrosine + 24 valine  (cytosol)

24. MAR05282
   apoE + 316 ATP + 632 H2O -> 316 ADP + 39 alanine + 34 arginine + asparagine + 11 aspartate + 2 cysteine + 40 glutamate + 32 glutamine + 18 glycine + 320 H+ + 2 histidine + 2 isoleucine + 41 leucine + 13 lysine + 8 methionine + 4 phenylalanine + 316 Pi + 8 proline + 14 serine + 12 threonine + 8 tryptophan + 4 tyrosine + 24 valine  (lysosome)
   Genes: V3C99_003376 or V3C99_003520 or V3C99_009538 or V3C99_011654 or V3C99_011661 or V3C99_011669 or V3C99_014710 or V3C99_014714 or V3C99_015869

25. MAR05283
   apoA1 + 266 ATP + 532 H2O -> 266 ADP + 23 alanine + 17 arginine + 5 asparagine + 16 aspartate + 30 glutamate + 19 glutamine + 11 glycine + 273 H+ + 6 histidine + 41 leucine + 22 lysine + 4 methionine + 8 phenylalanine + 266 Pi + 10 proline + 16 serine + 12 threonine + 5 tryptophan + 7 tyrosine + 15 valine  (cytosol)

26. MAR05284
   apoA1 + 266 ATP + 532 H2O -> 266 ADP + 23 alanine + 17 arginine + 5 asparagine + 16 aspartate + 30 glutamate + 19 glutamine + 11 glycine + 273 H+ + 6 histidine + 41 leucine + 22 lysine + 4 methionine + 8 phenylalanine + 266 Pi + 10 proline + 16 serine + 12 threonine + 5 tryptophan + 7 tyrosine + 15 valine  (lysosome)
   Genes: V3C99_003376 or V3C99_003520 or V3C99_009538 or V3C99_011654 or V3C99_011661 or V3C99_011669 or V3C99_014710 or V3C99_014714 or V3C99_015869

27. MAR05285
   284 ATP + 568 H2O + STAR -> 284 ADP + 21 alanine + 20 arginine + 11 asparagine + 10 aspartate + 5 cysteine + 22 glutamate + 17 glutamine + 21 glycine + 277 H+ + 6 histidine + 10 isoleucine + 31 leucine + 19 lysine + 12 methionine + 6 phenylalanine + 284 Pi + 12 proline + 20 serine + 12 threonine + 5 tryptophan + 4 tyrosine + 21 valine  (lysosome)
   Genes: V3C99_003376 or V3C99_003520 or V3C99_009538 or V3C99_011654 or V3C99_011661 or V3C99_011669 or V3C99_014710 or V3C99_014714 or V3C99_015869

28. MAR05286
   192 ATP + GM2A + 384 H2O -> 192 ADP + 10 alanine + 4 arginine + 3 asparagine + 9 aspartate + 8 cysteine + 11 glutamate + 4 glutamine + 13 glycine + 197 H+ + 3 histidine + 12 isoleucine + 28 leucine + 11 lysine + 4 methionine + 5 phenylalanine + 192 Pi + 19 proline + 20 serine + 10 threonine + 3 tryptophan + 4 tyrosine + 12 valine  (lysosome)
   Genes: V3C99_003376 or V3C99_003520 or V3C99_009538 or V3C99_011654 or V3C99_011661 or V3C99_011669 or V3C99_014710 or V3C99_014714 or V3C99_015869

29. MAR05287
   apocytochrome-C + 324 ATP + 648 H2O -> 324 ADP + 38 alanine + 23 arginine + 5 asparagine + 14 aspartate + 6 cysteine + 15 glutamate + 7 glutamine + 28 glycine + 316 H+ + 10 histidine + 6 isoleucine + 37 leucine + 14 lysine + 14 methionine + 10 phenylalanine + 324 Pi + 26 proline + 25 serine + 10 threonine + 3 tryptophan + 14 tyrosine + 20 valine  (lysosome)
   Genes: V3C99_003376 or V3C99_003520 or V3C99_009538 or V3C99_011654 or V3C99_011661 or V3C99_011669 or V3C99_014710 or V3C99_014714 or V3C99_015869

30. MAR05288
   349 ATP + glycogenin + 698 H2O -> 349 ADP + 22 alanine + 12 arginine + 12 asparagine + 26 aspartate + 6 cysteine + 15 glutamate + 14 glutamine + 18 glycine + 360 H+ + 9 histidine + 12 isoleucine + 39 leucine + 18 lysine + 8 methionine + 20 phenylalanine + 349 Pi + 15 proline + 31 serine + 25 threonine + 7 tryptophan + 13 tyrosine + 28 valine  (cytosol)
   Genes: V3C99_017723
   Evidence: PMID 10395894, 10721716, 15489334, 8602861, 8661012

31. MAR05290
   apoB48 + 4562 ATP + 9124 H2O -> 4562 ADP + 276 alanine + 150 arginine + 245 asparagine + 234 aspartate + 24 cysteine + 297 glutamate + 231 glutamine + 207 glycine + 4587 H+ + 114 histidine + 287 isoleucine + 536 leucine + 356 lysine + 79 methionine + 224 phenylalanine + 4562 Pi + 171 proline + 393 serine + 299 threonine + 37 tryptophan + 153 tyrosine + 250 valine  (lysosome)
   Genes: V3C99_003376 or V3C99_003520 or V3C99_009538 or V3C99_011654 or V3C99_011661 or V3C99_011669 or V3C99_014710 or V3C99_014714 or V3C99_015869

32. MAR05291
   474 ATP + 948 H2O + LPL -> 474 ADP + 34 alanine + 22 arginine + 20 asparagine + 22 aspartate + 10 cysteine + 31 glutamate + 13 glutamine + 32 glycine + 470 H+ + 16 histidine + 25 isoleucine + 38 leucine + 35 lysine + 7 methionine + 21 phenylalanine + 474 Pi + 20 proline + 43 serine + 25 threonine + 9 tryptophan + 17 tyrosine + 35 valine  (lysosome)

33. MAR09817
   104 ATP + 208 H2O + thioredoxin -> 104 ADP + 8 alanine + 3 asparagine + 7 aspartate + 5 cysteine + 10 glutamate + 5 glutamine + 5 glycine + 109 H+ + histidine + 4 isoleucine + 6 leucine + 12 lysine + 3 methionine + 9 phenylalanine + 104 Pi + 3 proline + 7 serine + 4 threonine + tryptophan + tyrosine + 11 valine  (cytosol)

34. MAR09818
   165 ATP + 330 H2O + mitothioredoxin -> 165 ADP + 11 alanine + 9 arginine + 4 asparagine + 12 aspartate + 3 cysteine + 6 glutamate + 10 glutamine + 10 glycine + 163 H+ + 3 histidine + 9 isoleucine + 15 leucine + 11 lysine + 4 methionine + 6 phenylalanine + 165 Pi + 12 proline + 8 serine + 12 threonine + 2 tryptophan + 2 tyrosine + 17 valine  (cytosol)

Genes: V3C99_003376, V3C99_003520, V3C99_009538, V3C99_011654, V3C99_011661, V3C99_011669, V3C99_014710, V3C99_014714, V3C99_015869, V3C99_017723